L-histidine biosynthesis in Methylocucumis oryzae

Class: Amino-acid biosynthesis. Proteins placed by automatic annotation (unreviewed entries).

Sub-pathway: L-histidine from 5-phospho-alpha-D-ribose 1-diphosphate
Step 1 of 9: ATP phosphoribosyltransferase (EC 2.4.2.17). Genes: hisG (VZ94_07475, A0A0F3IKF3)
  1-(5-phospho-beta-D-ribosyl)-ATP + diphosphate = 5-phospho-alpha-D-ribose 1-diphosphate + ATP [RHEA:18473]
Step 3 of 9: phosphoribosyl-AMP cyclohydrolase (EC 3.5.4.19); phosphoribosyl-ATP diphosphatase (EC 3.6.1.31). Genes: hisI (VZ94_07705, A0A0F3IJN5)
  1-(5-phospho-beta-D-ribosyl)-5'-AMP + H2O = 1-(5-phospho-beta-D-ribosyl)-5-[(5-phospho-beta-D-ribosylamino)methylideneamino]imidazole-4-carboxamide [RHEA:20049]
  1-(5-phospho-beta-D-ribosyl)-ATP + H2O = 1-(5-phospho-beta-D-ribosyl)-5'-AMP + diphosphate + H(+) [RHEA:22828]
Step 5 of 9: imidazole glycerol-phosphate synthase (EC 4.3.2.10); glutaminase (EC 3.5.1.2). Genes: hisH (VZ94_07690, A0A0F3IN48)
  5-[(5-phospho-1-deoxy-D-ribulos-1-ylimino)methylamino]-1-(5-phospho-beta-D-ribosyl)imidazole-4-carboxamide + L-glutamine = D-erythro-1-(imidazol-4-yl)glycerol 3-phosphate + 5-amino-1-(5-phospho-beta-D-ribosyl)imidazole-4-carboxamide + L-glutamate + H(+) [RHEA:24793]
  L-glutamine + H2O = L-glutamate + NH4(+) [RHEA:15889]
Step 7 of 9: histidinol-phosphate transaminase (EC 2.6.1.9). Genes: hisC (VZ94_11485, A0A0F3IHW7)
  L-histidinol phosphate + 2-oxoglutarate = 3-(imidazol-4-yl)-2-oxopropyl phosphate + L-glutamate [RHEA:23744]
